Phenylalanine metabolism - Canis lupus familiaris (dog)
KEGG pathway cfa00360
Organism: Canis lupus familiaris (dog) (Eukaryotes > Animals > Mammals > Carnivora)
Genes are placed on KEGG's reference pathway by orthology. The organism may not use every step.
Class: Metabolism > Amino acid metabolism

Reactions
  Phenylacetyl-CoA => Phenylacetylglycine. Phenylacetyl-CoA + Glycine <=> Phenylacetylglycine + CoA (R05841, EC 2.3.1.192). Catalysed by glycine N-phenylacetyltransferase: 483462.
  Phenylpyruvate <=> L-Phenylalanine. L-Phenylalanine + 2-Oxoglutarate <=> Phenylpyruvate + L-Glutamate (R00694, EC 2.6.1.1, 2.6.1.5). Catalysed by tyrosine aminotransferase: TAT (479665); aspartate aminotransferase, cytoplasmic: GOT1L1 (475591), GOT1 (486834); aspartate aminotransferase, mitochondrial: GOT2 (478103).
  Phenylpyruvate => 2-Hydroxyphenylacetate. Phenylpyruvate + Oxygen <=> 2-Hydroxyphenylacetate + CO2 (R01372, EC 1.13.11.27). Catalysed by 4-hydroxyphenylpyruvate dioxygenase: HPD (610778).
  Phenylacetaldehyde <=> Phenylacetic acid. Phenylacetaldehyde + NAD+ + H2O <=> Phenylacetic acid + NADH + H+ (R02536, EC 1.2.1.5). Catalysed by aldehyde dehydrogenase (NAD(P)+): ALDH3B1 (476003), ALDH3A1 (489526), 611806.
  Phenylacetaldehyde <=> Phenylacetic acid. Phenylacetaldehyde + NADP+ + H2O <=> Phenylacetic acid + NADPH + H+ (R02537, EC 1.2.1.5). Catalysed by aldehyde dehydrogenase (NAD(P)+): ALDH3B1, ALDH3A1, 611806.
  Phenylpyruvate <=> 2-Hydroxy-3-phenylpropenoate (R01378, EC 5.3.2.1). Catalysed by phenylpyruvate tautomerase: MIF (595146).
  L-Phenylalanine => Phenylpyruvate. L-Phenylalanine + H2O + Oxygen <=> Phenylpyruvate + Ammonia + Hydrogen peroxide (R00689, EC 1.4.3.2). Catalysed by L-amino-acid oxidase: 482436, IL4I1 (484371).
  L-Phenylalanine => Phenethylamine. L-Phenylalanine <=> Phenethylamine + CO2 (R00699, EC 4.1.1.28). Catalysed by aromatic-L-amino-acid/L-tryptophan decarboxylase: DDC (606852).
  Phenethylamine <=> Phenylacetaldehyde. Phenethylamine + Oxygen + H2O <=> Phenylacetaldehyde + Ammonia + Hydrogen peroxide (R02613, EC 1.4.3.21, 1.4.3.4). Catalysed by monoamine oxidase: MAOA (403450), MAOB (403451); primary-amine oxidase: AOC3 (480511), AOC2 (490957).
  L-Phenylalanine => L-Tyrosine. Tetrahydrobiopterin + L-Phenylalanine + Oxygen <=> Dihydrobiopterin + L-Tyrosine + H2O (R01795, EC 1.14.16.1). Catalysed by phenylalanine-4-hydroxylase: PAH (475446).
